EMBL GEMs Henriciella litoralis DSM 22014: Membrane Lipid Metabolism
Organism: Henriciella litoralis DSM 22014
53 reactions and 42 genes.
The model file names no subsystems; reactions are grouped by the subsystem or pathway that their identifiers have in BiGG, VMH, KEGG or MetaCyc, so a group may be only a fragment of its pathway.

- 3-Oxooctadecanoyl-CoA + Coenzyme A ⇌ Acetyl-CoA + Palmitoyl-CoA (n-C16:0CoA) in the cytosol. Acetyl-CoA acyltransferase (hexadecanoyl-CoA), (r), encoded by WP_084417861.1 or WP_084418404.1 or WP_084420482.1 or WP_084421503.1.
- 2 Acetyl-CoA ⇌ Acetoacetyl-CoA + Coenzyme A in the cytosol. Acetyl-CoA C-acetyltransferase (EC 2.3.1.9), encoded by WP_084417861.1 or WP_084418324.1 or WP_084418404.1 or WP_084420482.1 or WP_084421503.1 or WP_084421628.1 or WP_084421699.1.
- Acetoacetyl-CoA + H+ + Nicotinamide adenine dinucleotide - reduced ⇌ (S)-3-Hydroxybutanoyl-CoA + Nicotinamide adenine dinucleotide in the cytosol. 3-hydroxyacyl-CoA dehydrogenase (acetoacetyl-CoA) (EC 1.1.1.35), encoded by WP_084420597.1.
- (S)-3-Hydroxybutanoyl-CoA ⇌ Crotonoyl-CoA + H2O in the cytosol. 3-hydroxyacyl-CoA dehydratase (3-hydroxybutanoyl-CoA) (EC 4.2.1.55), encoded by WP_084418401.1 or WP_084419405.1 or WP_084419415.1 or WP_084419862.1 or WP_084419876.1 or WP_084420890.1 or WP_084421203.1 or WP_084421948.1 or WP_084422001.1.
- Butanoyl-CoA + Flavin adenine dinucleotide oxidized ⇌ Crotonoyl-CoA + Flavin adenine dinucleotide reduced in the cytosol. Acyl-CoA dehydrogenase (butanoyl-CoA) (EC 1.3.99.3), encoded by WP_084418505.1 or WP_084418606.1 or WP_084420076.1 or WP_084420480.1 or WP_084421337.1 or WP_084421632.1.
- (S)-3-Hydroxybutanoyl-CoA + Nicotinamide adenine dinucleotide → Acetoacetyl-CoA + H+ + Nicotinamide adenine dinucleotide - reduced in the cytosol. 3-hydroxyacyl-CoA dehydrogenase (acetoacetyl-CoA) (EC 1.1.1.35), encoded by WP_084419415.1 or WP_084421231.1.
- Acetoacetyl-CoA + Coenzyme A → 2 Acetyl-CoA in the cytosol. 3-ketoacyl-CoA thiolase (EC 2.3.1.9), encoded by WP_084417861.1 or WP_084420217.1 or WP_084421503.1.
- Acetyl-CoA + Butanoyl-CoA ⇌ 3-Oxohexanoyl-CoA + Coenzyme A in the cytosol. Acetyl-CoA C-acyltransferase (butanoyl-CoA) (r) (EC 2.3.1.9), encoded by WP_084417861.1 or WP_084418404.1 or WP_084420482.1 or WP_084421503.1 or WP_084421628.1.
- 3-Oxohexanoyl-CoA + H+ + Nicotinamide adenine dinucleotide - reduced ⇌ (S)-3-Hydroxyhexanoyl-CoA + Nicotinamide adenine dinucleotide in the cytosol. 3-hydroxyacyl-CoA dehydrogenase (3-oxohexanoyl-CoA) (EC 1.1.1.35), encoded by WP_084420597.1.
- (S)-3-Hydroxyhexanoyl-CoA ⇌ H2O + Trans-Hex-2-enoyl-CoA in the cytosol. 3-hydroxyacyl-CoA dehydratase (3-hydroxyhexanoyl-CoA) (EC 4.2.1.74), encoded by WP_084418401.1 or WP_084419415.1 or WP_084419862.1 or WP_084419876.1 or WP_084420890.1 or WP_084421188.1 or WP_084421203.1 or WP_084421948.1 or WP_084422001.1.
- Flavin adenine dinucleotide oxidized + Hexanoyl-CoA (n-C6:0CoA) ⇌ Flavin adenine dinucleotide reduced + Trans-Hex-2-enoyl-CoA in the cytosol. Acyl-CoA dehydrogenase (hexanoyl-CoA) (EC 1.3.99.3), encoded by WP_084418505.1 or WP_084418606.1 or WP_084420076.1 or WP_084420480.1 or WP_084421337.1 or WP_084421632.1.
- (S)-3-Hydroxyhexanoyl-CoA + Nicotinamide adenine dinucleotide → 3-Oxohexanoyl-CoA + H+ + Nicotinamide adenine dinucleotide - reduced in the cytosol. 3-hydroxyacyl-CoA dehydrogenase (3-oxohexanoyl-CoA) (EC 1.1.1.35), encoded by WP_084419415.1 or WP_084421231.1.
- Acetyl-CoA + Hexanoyl-CoA (n-C6:0CoA) ⇌ 3-Oxooctanoyl-CoA + Coenzyme A in the cytosol. Acetyl-CoA C-acyltransferase (hexanoyl-CoA) (r) (EC 2.3.1.9), encoded by WP_084417861.1 or WP_084418404.1 or WP_084420482.1 or WP_084421503.1.
- 3-Oxooctanoyl-CoA + H+ + Nicotinamide adenine dinucleotide - reduced ⇌ (S)-3-Hydroxyoctanoyl-CoA + Nicotinamide adenine dinucleotide in the cytosol. 3-hydroxyacyl-CoA dehydrogenase (3-oxooctanoyl-CoA) (EC 1.1.1.35), encoded by WP_084420597.1.
- (S)-3-Hydroxyoctanoyl-CoA ⇌ H2O + Trans-Oct-2-enoyl-CoA in the cytosol. 3-hydroxyacyl-CoA dehydratase (3-hydroxyoctanoyl-CoA) (EC 4.2.1.74), encoded by WP_084418401.1 or WP_084419415.1 or WP_084419862.1 or WP_084419876.1 or WP_084420890.1 or WP_084421188.1 or WP_084421203.1 or WP_084421948.1 or WP_084422001.1.
- Flavin adenine dinucleotide oxidized + Octanoyl-CoA (n-C8:0CoA) ⇌ Flavin adenine dinucleotide reduced + Trans-Oct-2-enoyl-CoA in the cytosol. Acyl-CoA dehydrogenase (octanoyl-CoA) (EC 1.3.99.3), encoded by WP_084418606.1 or WP_084420076.1 or WP_084420480.1 or WP_084421337.1 or WP_084421632.1.
- (S)-3-Hydroxyoctanoyl-CoA + Nicotinamide adenine dinucleotide → 3-Oxooctanoyl-CoA + H+ + Nicotinamide adenine dinucleotide - reduced in the cytosol. 3-hydroxyacyl-CoA dehydrogenase (3-oxooctanoyl-CoA) (EC 1.1.1.35), encoded by WP_084419415.1 or WP_084421231.1.
- Acetyl-CoA + Octanoyl-CoA (n-C8:0CoA) ⇌ 3-Oxodecanoyl-CoA + Coenzyme A in the cytosol. Acetyl-CoA C-acyltransferase (octanoyl-CoA) (r) (EC 2.3.1.9), encoded by WP_084417861.1 or WP_084418404.1 or WP_084420482.1 or WP_084421503.1.
- 3-Oxodecanoyl-CoA + H+ + Nicotinamide adenine dinucleotide - reduced ⇌ (S)-3-Hydroxydecanoyl-CoA + Nicotinamide adenine dinucleotide in the cytosol. 3-hydroxyacyl-CoA dehydrogenase (3-oxodecanoyl-CoA) (EC 1.1.1.35), encoded by WP_084420597.1.
- (S)-3-Hydroxydecanoyl-CoA ⇌ Trans-Dec-2-enoyl-CoA + H2O in the cytosol. 3-hydroxyacyl-CoA dehydratase (3-hydroxydecanoyl-CoA) (EC 4.2.1.74), encoded by WP_084418401.1 or WP_084419415.1 or WP_084419862.1 or WP_084419876.1 or WP_084420890.1 or WP_084421188.1 or WP_084421203.1 or WP_084421948.1 or WP_084422001.1.
- Decanoyl-CoA (n-C10:0CoA) + Flavin adenine dinucleotide oxidized ⇌ Trans-Dec-2-enoyl-CoA + Flavin adenine dinucleotide reduced in the cytosol. Acyl-CoA dehydrogenase (decanoyl-CoA) (EC 1.3.99.3), encoded by WP_084418606.1 or WP_084420076.1 or WP_084420480.1 or WP_084421337.1 or WP_084421632.1.
- (S)-3-Hydroxydecanoyl-CoA + Nicotinamide adenine dinucleotide → 3-Oxodecanoyl-CoA + H+ + Nicotinamide adenine dinucleotide - reduced in the cytosol. 3-hydroxyacyl-CoA dehydrogenase (3-oxodecanoyl-CoA) (EC 1.1.1.35), encoded by WP_084419415.1 or WP_084421231.1.
- Acetyl-CoA + Dodecanoyl-CoA (n-C12:0CoA) ⇌ 3-Oxotetradecanoyl-CoA + Coenzyme A in the cytosol. Acetyl-CoA C-acyltransferase (dodecanoyl-CoA) (r) (EC 2.3.1.9), encoded by WP_084417861.1 or WP_084418404.1 or WP_084420482.1 or WP_084421503.1.
- 3-Oxotetradecanoyl-CoA + H+ + Nicotinamide adenine dinucleotide - reduced ⇌ (S)-3-Hydroxytetradecanoyl-CoA + Nicotinamide adenine dinucleotide in the cytosol. 3-hydroxyacyl-CoA dehydrogenase (3-oxotetradecanoyl-CoA) (EC 1.1.1.35), encoded by WP_084420597.1.
- (S)-3-Hydroxytetradecanoyl-CoA ⇌ H2O + Trans-Tetradec-2-enoyl-CoA in the cytosol. 3-hydroxyacyl-CoA dehydratase (3-hydroxytetradecanoyl-CoA) (EC 4.2.1.74), encoded by WP_084418401.1 or WP_084419415.1 or WP_084419862.1 or WP_084419876.1 or WP_084420890.1 or WP_084421188.1 or WP_084421203.1 or WP_084421948.1 or WP_084422001.1.
- Flavin adenine dinucleotide oxidized + Tetradecanoyl-CoA (n-C14:0CoA) ⇌ Flavin adenine dinucleotide reduced + Trans-Tetradec-2-enoyl-CoA in the cytosol. Acyl-CoA dehydrogenase (tetradecanoyl-CoA) (EC 1.3.99.3), encoded by WP_084418606.1 or WP_084420076.1 or WP_084420480.1 or WP_084421337.1 or WP_084421632.1.
- Tetradecenoyl-CoA (n-C14:1CoA) ⇌ Trans-Tetradec-2-enoyl-CoA in the cytosol. 3-cis-2-trans-enoyl-CoA isomerase (EC 5.3.3.8), encoded by WP_084418401.1 or WP_084419862.1 or WP_084419876.1 or WP_084420890.1 or WP_084421948.1 or WP_084422001.1.
- (S)-3-Hydroxytetradecanoyl-CoA + Nicotinamide adenine dinucleotide → 3-Oxotetradecanoyl-CoA + H+ + Nicotinamide adenine dinucleotide - reduced in the cytosol. 3-hydroxyacyl-CoA dehydrogenase (3-oxotetradecanoyl-CoA) (EC 1.1.1.35), encoded by WP_084419415.1 or WP_084421231.1.
- Acetyl-CoA + Tetradecanoyl-CoA (n-C14:0CoA) ⇌ 3-Oxohexadecanoyl-CoA + Coenzyme A in the cytosol. Acetyl-CoA C-acyltransferase (tetradecanoyl-CoA) (r) (EC 2.3.1.9), encoded by WP_084417861.1 or WP_084418404.1 or WP_084420482.1 or WP_084421503.1.
- 3-Oxohexadecanoyl-CoA + H+ + Nicotinamide adenine dinucleotide - reduced ⇌ (S)-3-Hydroxyhexadecanoyl-CoA + Nicotinamide adenine dinucleotide in the cytosol. 3-hydroxyacyl-CoA dehydrogenase (3-oxohexadecanoyl-CoA) (EC 1.1.1.35), encoded by WP_084420597.1.
- (S)-3-Hydroxyhexadecanoyl-CoA ⇌ H2O + Trans-Hexadec-2-enoyl-CoA in the cytosol. 3-hydroxyacyl-CoA dehydratase (3-hydroxyhexadecanoyl-CoA) (EC 4.2.1.74), encoded by WP_084418401.1 or WP_084419415.1 or WP_084419862.1 or WP_084419876.1 or WP_084420890.1 or WP_084421188.1 or WP_084421203.1 or WP_084421948.1 or WP_084422001.1.
- Flavin adenine dinucleotide oxidized + Palmitoyl-CoA (n-C16:0CoA) ⇌ Flavin adenine dinucleotide reduced + Trans-Hexadec-2-enoyl-CoA in the cytosol. Acyl-CoA dehydrogenase (hexadecanoyl-CoA) (EC 1.3.99.3), encoded by WP_084418606.1 or WP_084420076.1 or WP_084420480.1 or WP_084421337.1 or WP_084421632.1.
- Hexadecenoyl-CoA (n-C16:1CoA) ⇌ Trans-Hexadec-2-enoyl-CoA in the cytosol. 3-cis-2-trans-enoyl-CoA isomerase (EC 5.3.3.8), encoded by WP_084418401.1 or WP_084419862.1 or WP_084419876.1 or WP_084420890.1 or WP_084421948.1 or WP_084422001.1.
- (S)-3-Hydroxyhexadecanoyl-CoA + Nicotinamide adenine dinucleotide → 3-Oxohexadecanoyl-CoA + H+ + Nicotinamide adenine dinucleotide - reduced in the cytosol. 3-hydroxyacyl-CoA dehydrogenase (3-oxohexadecanoyl-CoA) (EC 1.1.1.35), encoded by WP_084419415.1 or WP_084421231.1.
- Acetyl-CoA + ATP + Bicarbonate → ADP + H+ + Malonyl-CoA + Phosphate in the cytosol. Acetyl-CoA carboxylase (EC 6.4.1.2), encoded by WP_084418591.1 and WP_084418592.1 and WP_084420537.1 and WP_084420869.1.
- Acyl carrier protein + Malonyl-CoA ⇌ Coenzyme A + Malonyl-[acyl-carrier protein] in the cytosol. Malonyl-CoA-ACP transacylase (EC 2.3.1.86), encoded by WP_084418532.1 or (WP_084418532.1 and WP_084418534.1).
- Acetoacetyl-ACP + 14 H+ + 4 Malonyl-[acyl-carrier protein] + 10 Nicotinamide adenine dinucleotide phosphate - reduced → 4 Acyl carrier protein + 4 CO2 + Dodecanoyl-ACP (n-C12:0ACP) + 5 H2O + 10 Nicotinamide adenine dinucleotide phosphate in the cytosol. Fatty acid biosynthesis (n-C12:0), encoded by (WP_084418533.1 and WP_084418535.1 and WP_084420996.1 and WP_084420997.1) or (WP_084418533.1 and WP_084419731.1 and WP_084420996.1 and WP_084420997.1).
- Acyl carrier protein + Acetyl-CoA ⇌ Acetyl-ACP + Coenzyme A in the cytosol. Acetyl-CoA ACP transacylase (EC 2.3.1.86), encoded by WP_084418535.1 or WP_084419045.1 or WP_084419714.1 or WP_084419728.1 or WP_084419731.1 or WP_084420053.1 or (WP_084418534.1 and WP_084419045.1).
- Acetyl-ACP + H+ + Malonyl-[acyl-carrier protein] → Acyl carrier protein + Acetoacetyl-ACP + CO2 in the cytosol. Beta-ketoacyl-ACP synthase (EC 2.3.1.86), encoded by WP_084418535.1 or WP_084419045.1 or WP_084419728.1 or WP_084419731.1 or WP_084420053.1 or WP_084422003.1.
- Acetoacetyl-ACP + 17 H+ + 5 Malonyl-[acyl-carrier protein] + 12 Nicotinamide adenine dinucleotide phosphate - reduced → 5 Acyl carrier protein + 5 CO2 + 6 H2O + Myristoyl-ACP (n-C14:0ACP) + 12 Nicotinamide adenine dinucleotide phosphate in the cytosol. Fatty acid biosynthesis (n-C14:0), encoded by (WP_084418533.1 and WP_084418535.1 and WP_084420996.1 and WP_084420997.1) or (WP_084418533.1 and WP_084419731.1 and WP_084420996.1 and WP_084420997.1).
- Acetoacetyl-ACP + 20 H+ + 6 Malonyl-[acyl-carrier protein] + 14 Nicotinamide adenine dinucleotide phosphate - reduced → 6 Acyl carrier protein + 6 CO2 + 7 H2O + 14 Nicotinamide adenine dinucleotide phosphate + Palmitoyl-ACP (n-C16:0ACP) in the cytosol. Fatty acid biosynthesis (n-C16:0), encoded by (WP_084418533.1 and WP_084418535.1 and WP_084420996.1 and WP_084420997.1) or (WP_084418533.1 and WP_084419731.1 and WP_084420996.1 and WP_084420997.1).
- Dodecanoyl-ACP (n-C12:0ACP) + 2 H+ + Malonyl-[acyl-carrier protein] + Nicotinamide adenine dinucleotide phosphate - reduced → (R)-3-Hydroxytetradecanoyl-[acyl-carrier protein] + Acyl carrier protein + CO2 + Nicotinamide adenine dinucleotide phosphate in the cytosol. 3-hydroxy-myristoyl-ACP synthesis, encoded by (WP_084418533.1 and WP_084418535.1) or (WP_084418533.1 and WP_084419731.1).
- Acetyl-CoA + H+ + Malonyl-[acyl-carrier protein] → Acetoacetyl-ACP + CO2 + Coenzyme A in the cytosol. Beta-ketoacyl-ACP synthase (2) (EC 2.3.1.180), encoded by WP_084418535.1 or WP_084419045.1 or WP_084419714.1 or WP_084419728.1 or WP_084420053.1.
- H+ + Malonyl-[acyl-carrier protein] → Acetyl-ACP + CO2 in the cytosol. Malonyl-ACP decarboxylase (EC 4.1.1.87), encoded by WP_084418535.1 or WP_084419045.1 or WP_084419728.1 or WP_084419731.1 or WP_084420053.1.
- Dodecanoyl-CoA (n-C12:0CoA) + Flavin adenine dinucleotide oxidized → Trans-Dodec-2-enoyl-CoA + Flavin adenine dinucleotide reduced in the cytosol. Acyl-CoA dehydrogenase (dodecanoyl-CoA) (EC 1.3.99.3), encoded by WP_084418606.1 or WP_084420076.1 or WP_084420480.1 or WP_084421337.1 or WP_084421632.1.
- (S)-3-Hydroxydodecanoyl-CoA ⇌ Trans-Dodec-2-enoyl-CoA + H2O in the cytosol. 3-hydroxyacyl-CoA dehydratase (3-hydroxydodecanoyl-CoA) (EC 4.2.1.74), encoded by WP_084418401.1 or WP_084419415.1 or WP_084419862.1 or WP_084419876.1 or WP_084420890.1 or WP_084421203.1 or WP_084421948.1 or WP_084422001.1.
- Flavin adenine dinucleotide oxidized + Stearoyl-CoA (n-C18:0CoA) ⇌ Flavin adenine dinucleotide reduced + Trans-Octadec-2-enoyl-CoA in the cytosol. Acyl-CoA dehydrogenase (octadecanoyl-CoA), encoded by WP_084418606.1 or WP_084420076.1 or WP_084420480.1 or WP_084421337.1 or WP_084421632.1.
- Octadecenoyl-CoA (n-C18:1CoA) ⇌ Trans-Octadec-2-enoyl-CoA in the cytosol. 3-cis-2-trans-enoyl-CoA isomerase (EC 5.3.3.8), encoded by WP_084418401.1 or WP_084419862.1 or WP_084419876.1 or WP_084420890.1 or WP_084421948.1 or WP_084422001.1.
- (S)-3-Hydroxyoctadecanoyl-CoA ⇌ H2O + Trans-Octadec-2-enoyl-CoA in the cytosol. 3-hydroxyacyl-CoA dehydratase (3-hydroxyoctadecanoyl-CoA) (EC 4.2.1.134), encoded by WP_084418401.1 or WP_084419862.1 or WP_084419876.1 or WP_084420890.1 or WP_084421948.1 or WP_084422001.1.
- 3-Oxooctadecanoyl-CoA + H+ + Nicotinamide adenine dinucleotide - reduced ⇌ (S)-3-Hydroxyoctadecanoyl-CoA + Nicotinamide adenine dinucleotide in the cytosol. 3-hydroxyacyl-CoA dehydrogenase (3-oxooctadecanoyl-CoA), peroxisomal (EC 1.1.1.35), encoded by WP_084420597.1.
- 3-Oxododecanoyl-CoA + Coenzyme A → Acetyl-CoA + Decanoyl-CoA (n-C10:0CoA) in the cytosol. Acetyl-CoA C-acyltransferase (decanoyl-CoA) (r) (EC 2.3.1.9), encoded by WP_084417861.1 or WP_084418404.1 or WP_084420482.1 or WP_084421503.1.
- 3-Oxododecanoyl-CoA + H+ + Nicotinamide adenine dinucleotide - reduced ⇌ (S)-3-Hydroxydodecanoyl-CoA + Nicotinamide adenine dinucleotide in the cytosol. 3-hydroxyacyl-CoA dehydrogenase (3-oxododecanoyl-CoA) (EC 1.1.1.35), encoded by WP_084420597.1.
- (S)-3-Hydroxydodecanoyl-CoA + Nicotinamide adenine dinucleotide → 3-Oxododecanoyl-CoA + H+ + Nicotinamide adenine dinucleotide - reduced in the cytosol. 3-hydroxyacyl-CoA dehydrogenase (3-oxododecanoyl-CoA) (EC 1.1.1.35), encoded by WP_084419415.1 or WP_084421231.1.